Cell Envelope Biosynthesis in Campylobacter pinnipediorum subsp pinnipediorum RM17260
Subsystem of EMBL GEMs Campylobacter pinnipediorum subsp pinnipediorum RM17260, a genome-scale metabolic model of Campylobacter pinnipediorum subsp pinnipediorum RM17260. It holds 45 reactions and 18 genes.
The model file names no subsystems; reactions are grouped by the subsystem or pathway that their identifiers have in BiGG, VMH, KEGG or MetaCyc, so a group may be only a fragment of its pathway.

reaction | equation | compartment | EC | gene rule | PMID
3HAD100: 3-hydroxyacyl-[acyl-carrier-protein] dehydratase (n-C10:0) | (R)-3-Hydroxydecanoyl-[acyl-carrier protein] => H2O + Trans-Dec-2-enoyl-[acyl-carrier protein] | cytosol | 4.2.1.59 | WP_069633273.1 | -
EAR100x: Enoyl-[acyl-carrier-protein] reductase (NADH) (n-C10:0) | H+ + NADH + Trans-Dec-2-enoyl-[acyl-carrier protein] => Decanoyl-ACP (n-C10:0ACP) + NAD+ | cytosol | 2.3.1.- | - | -
3OAS120: 3-oxoacyl-[acyl-carrier-protein] synthase (n-C12:0) | Decanoyl-ACP (n-C10:0ACP) + H+ + Malonyl-[acyl-carrier protein] => 3-Oxododecanoyl-[acyl-carrier protein] + Acyl carrier protein + CO2 | cytosol | 2.3.1.86 | - | -
3OAR120: 3-oxoacyl-[acyl-carrier-protein] reductase (n-C12:0) | 3-Oxododecanoyl-[acyl-carrier protein] + H+ + NADPH <=> (R)-3-Hydroxydodecanoyl-[acyl-carrier protein] + NADP+ | cytosol | 2.3.1.86 | - | -
3HAD120: 3-hydroxyacyl-[acyl-carrier-protein] dehydratase (n-C12:0) | (R)-3-Hydroxydodecanoyl-[acyl-carrier protein] => H2O + Trans-Dodec-2-enoyl-[acyl-carrier protein] | cytosol | 4.2.1.59 | WP_069633273.1 | -
EAR120x: Enoyl-[acyl-carrier-protein] reductase (NADH) (n-C12:0) | H+ + NADH + Trans-Dodec-2-enoyl-[acyl-carrier protein] => Dodecanoyl-ACP (n-C12:0ACP) + NAD+ | cytosol | 2.3.1.- | - | -
AACPS1: Acyl-[acyl-carrier-protein] synthetase (n-C14:0) | Acyl carrier protein + ATP + Tetradecanoate (n-C14:0) => AMP + Myristoyl-ACP (n-C14:0ACP) + Diphosphate | cytosol | 6.2.1.20 | - | -
AACPS2: Acyl-[acyl-carrier-protein] synthetase  (n-C14:1) | Acyl carrier protein + ATP + Tetradecenoate (n-C14:1) => AMP + Diphosphate + Cis-tetradec-7-enoyl-[acyl-carrier protein] (n-C14:1) | cytosol | 6.2.1.20 | - | -
AACPS4: Acyl-[acyl-carrier-protein] synthetase  (n-C16:1) | Acyl carrier protein + ATP + Hexadecenoate (n-C16:1) => AMP + Cis-hexadec-9-enoyl-[acyl-carrier protein] (n-C16:1) + Diphosphate | cytosol | - | - | -
AACPS7: Acyl-[acyl-carrier-protein] synthetase  (n-C12:0) | Acyl carrier protein + ATP + Dodecanoate (n-C12:0) => AMP + Dodecanoyl-ACP (n-C12:0ACP) + Diphosphate | cytosol | 6.2.1. | - | -
3HAD140: 3-hydroxyacyl-[acyl-carrier-protein] dehydratase (n-C14:0) | (R)-3-Hydroxytetradecanoyl-[acyl-carrier protein] => H2O + Trans-Tetradec-2-enoyl-[acyl-carrier protein] | cytosol | 4.2.1.59 | WP_069633273.1 | -
EAR140x: Enoyl-[acyl-carrier-protein] reductase (NADH) (n-C14:0) | H+ + NADH + Trans-Tetradec-2-enoyl-[acyl-carrier protein] => Myristoyl-ACP (n-C14:0ACP) + NAD+ | cytosol | 2.3.1.- | - | -
3HAD160: 3-hydroxyacyl-[acyl-carrier-protein] dehydratase (n-C16:0) | R-3-hydroxypalmitoyl-[acyl-carrier protein] => H2O + Trans-Hexadec-2-enoyl-[acyl-carrier protein] | cytosol | 4.2.1.59 | WP_069633273.1 | -
EAR160x: Enoyl-[acyl-carrier-protein] reductase (NADH) (n-C16:0) | H+ + NADH + Trans-Hexadec-2-enoyl-[acyl-carrier protein] => NAD+ + Palmitoyl-ACP (n-C16:0ACP) | cytosol | 1.3.1.9 | - | -
3HAD180: 3-hydroxyacyl-[acyl-carrier-protein] dehydratase (n-C18:0) | (R)-3-Hydroxyoctadecanoyl-[acyl-carrier protein] => H2O + Trans-octadec-2-enoyl-[acyl-carrier protein] | cytosol | 4.2.1.61 | WP_069633273.1 | -
EAR180x: Enoyl-[acyl-carrier-protein] reductase (NADH) (n-C18:0) | H+ + NADH + Trans-octadec-2-enoyl-[acyl-carrier protein] => NAD+ + Octadecanoyl-ACP (n-C18:0ACP) | cytosol | 1.3.1.9 | - | -
3HAD80: 3-hydroxyacyl-[acyl-carrier-protein] dehydratase (n-C8:0) | (R)-3-Hydroxyoctanoyl-[acyl-carrier protein] => H2O + Trans-Oct-2-enoyl-[acyl-carrier protein] | cytosol | 4.2.1.59 | WP_069633273.1 | -
EAR80x: Enoyl-[acyl-carrier-protein] reductase (NADH) (n-C8:0) | H+ + NADH + Trans-Oct-2-enoyl-[acyl-carrier protein] => NAD+ + Octanoyl-ACP (n-C8:0ACP) | cytosol | 2.3.1.- | - | -
ALAALAr: D-alanine-D-alanine ligase (reversible) | 2 D-Alanine + ATP <=> ADP + D-Alanyl-D-alanine + H+ + Phosphate | cytosol | 6.3.2.4 | WP_069632855.1 | -
UGMDDS: UDP-N-acetylmuramoyl-L-alanyl-D-glutamyl-meso-2,6-diaminopimeloyl-D-alanyl-D-alanine synthetase | D-Alanyl-D-alanine + ATP + UDP-N-acetylmuramoyl-L-alanyl-D-gamma-glutamyl-meso-2,6-diaminopimelate => ADP + H+ + Phosphate + UDP-N-acetylmuramoyl-L-alanyl-D-glutamyl-meso-2,6-diaminopimeloyl-D-alanyl-D-alanine | cytosol | 6.3.2.10 | WP_069636907.1 | -
PAPPT3: Phospho-N-acetylmuramoyl-pentapeptide-transferase (meso-2,6-diaminopimelate) | Undecaprenyl phosphate + UDP-N-acetylmuramoyl-L-alanyl-D-glutamyl-meso-2,6-diaminopimeloyl-D-alanyl-D-alanine => Undecaprenyl-diphospho-N-acetylmuramoyl-L-alanyl-D-glutamyl-meso-2,6-diaminopimeloyl-D-alanyl-D-alanine + UMP | cytosol | 2.7.8.13 | WP_069638074.1 | -
UAGPT3: UDP-N-acetylglucosamine-N-acetylmuramyl-(pentapeptide)pyrophosphoryl-undecaprenol N-acetylglucosamine transferase | UDP-N-acetyl-D-glucosamine + Undecaprenyl-diphospho-N-acetylmuramoyl-L-alanyl-D-glutamyl-meso-2,6-diaminopimeloyl-D-alanyl-D-alanine => H+ + Undecaprenyl-diphospho-N-acetylmuramoyl-(N-acetylglucosamine)-L-ala-D-glu-meso-2,6-diaminopimeloyl-D-ala-D-ala + UDP | cytosol | 2.4.1.227 | WP_069636677.1 | -
FACOAE140: Fatty-acid-CoA thioesterase (tetradecanoate) | H2O + Tetradecanoyl-CoA (n-C14:0CoA) => CoA + H+ + Tetradecanoate (n-C14:0) | cytosol | 3.1.2.2 | WP_069633130.1 | -
FACOAE160: Fatty-acid-CoA thioesterase (hexadecanoate) | H2O + Palmitoyl-CoA (n-C16:0CoA) => CoA + H+ + Hexadecanoate (n-C16:0) | cytosol | 3.1.2.22 | WP_069633130.1 | -
FACOAE180: Fatty-acid-CoA thioesterase (octadecanoate) | H2O + Stearoyl-CoA (n-C18:0CoA) => CoA + H+ + Octadecanoate (n-C18:0) | cytosol | 3.1.2.2 | - | -
FACOAL120t2pp: Fatty-acid-CoA ligase (dodecanoate transport via vectoral Co-A coupling) | ATP [cytosol] + CoA [cytosol] + Dodecanoate (n-C12:0) [periplasm] + H+ [periplasm] => AMP [cytosol] + Dodecanoyl-CoA (n-C12:0CoA) [cytosol] + H+ [cytosol] + Diphosphate [cytosol] | several | - | - | -
FACOAL141t2pp: Fatty-acid-CoA ligase (tetradecenoate transport via vectoral Co-A coupling) | ATP [cytosol] + CoA [cytosol] + H+ [periplasm] + Tetradecenoate (n-C14:1) [periplasm] => AMP [cytosol] + H+ [cytosol] + Diphosphate [cytosol] + Tetradecenoyl-CoA (n-C14:1CoA) [cytosol] | several | - | - | -
FACOAE141: Fatty-acid-CoA thioesterase (tetradecenoate) | H2O + Tetradecenoyl-CoA (n-C14:1CoA) => CoA + H+ + Tetradecenoate (n-C14:1) | cytosol | - | - | -
FACOAL161t2pp: Fatty-acid-CoA ligase (hexadecenoate transport via vectoral Co-A coupling) | ATP [cytosol] + CoA [cytosol] + H+ [periplasm] + Hexadecenoate (n-C16:1) [periplasm] => AMP [cytosol] + H+ [cytosol] + Hexadecenoyl-CoA (n-C16:1CoA) [cytosol] + Diphosphate [cytosol] | several | - | - | -
FACOAE161: Fatty-acid-CoA thioesterase (hexadecenoate) | H2O + Hexadecenoyl-CoA (n-C16:1CoA) => CoA + H+ + Hexadecenoate (n-C16:1) | cytosol | - | WP_069633130.1 | -
G1PACT: Glucosamine-1-phosphate N-acetyltransferase | Acetyl-CoA + D-Glucosamine 1-phosphate => N-Acetyl-D-glucosamine 1-phosphate + CoA + H+ | cytosol | 2.3.1.157 | WP_078406083.1 | -
UAGDP: UDP-N-acetylglucosamine diphosphorylase | N-Acetyl-D-glucosamine 1-phosphate + H+ + UTP => Diphosphate + UDP-N-acetyl-D-glucosamine | cytosol | 2.7.7.23 | WP_078406083.1 | -
UAGCVT: UDP-N-acetylglucosamine 1-carboxyvinyltransferase | Phosphoenolpyruvate + UDP-N-acetyl-D-glucosamine => Phosphate + UDP-N-acetyl-3-O-(1-carboxyvinyl)-D-glucosamine | cytosol | 2.5.1.7 | WP_069632446.1 | -
UAPGR: UDP-N-acetylenolpyruvoylglucosamine reductase | H+ + NADPH + UDP-N-acetyl-3-O-(1-carboxyvinyl)-D-glucosamine => NADP+ + UDP-N-acetylmuramate | cytosol | 1.3.1.98 | WP_069638057.1 | -
UAMAS: UDP-N-acetylmuramoyl-L-alanine synthetase | L-Alanine + ATP + UDP-N-acetylmuramate => ADP + H+ + Phosphate + UDP-N-acetylmuramoyl-L-alanine | cytosol | 6.3.2.8 | WP_078440888.1 | -
UAMAGS: UDP-N-acetylmuramoyl-L-alanyl-D-glutamate synthetase | ATP + D-Glutamate + UDP-N-acetylmuramoyl-L-alanine => ADP + H+ + Phosphate + UDP-N-acetylmuramoyl-L-alanyl-D-glutamate | cytosol | 6.3.2.9 | WP_069638094.1 | -
UAAGDS: UDP-N-acetylmuramoyl-L-alanyl-D-glutamyl-meso-2,6-diaminopimelate synthetase | Meso-2,6-Diaminoheptanedioate + ATP + UDP-N-acetylmuramoyl-L-alanyl-D-glutamate => ADP + H+ + Phosphate + UDP-N-acetylmuramoyl-L-alanyl-D-gamma-glutamyl-meso-2,6-diaminopimelate | cytosol | 6.3.2.13 | WP_078440640.1 | -
GALUi: UTP-glucose-1-phosphate uridylyltransferase (irreversible) | D-Glucose 1-phosphate + H+ + UTP => Diphosphate + UDPglucose | cytosol | 2.7.7.9 | WP_069632328.1 | -
UDPGD: UDPglucose 6-dehydrogenase | H2O + 2 NAD+ + UDPglucose => 3 H+ + 2 NADH + UDP-D-glucuronate | cytosol | 1.1.1.22 | WP_078387620.1 | -
GF6PTA: Glutamine-fructose-6-phosphate transaminase | D-Fructose 6-phosphate + L-Glutamine => D-Glucosamine 6-phosphate + L-Glutamate | cytosol | 2.6.1.16 | WP_078440491.1 | -
PGAMT: Phosphoglucosamine mutase | D-Glucosamine 1-phosphate <=> D-Glucosamine 6-phosphate | cytosol | 5.4.2.10 | WP_078440899.1 | -
GLUR: Glutamate racemase | D-Glutamate <=> L-Glutamate | cytosol | 5.1.1.3 | WP_078440588.1 | -
UDCPDP: Undecaprenyl-diphosphatase | H2O + Undecaprenyl diphosphate => H+ + Phosphate + Undecaprenyl phosphate | cytosol | - | WP_069636996.1 | -
UPLA4NT: Undecaprenyl phosphate 4-amino-4-deoxy L-arabinose synthase | Undecaprenyl phosphate + Uridine 5''-diphospho-{beta}-4-deoxy-4-amino-L-arabinose => Undecaprenyl phosphate-4-amino-4-deoxy-L-arabinose + UDP | cytosol | - | - | -
UDCPDPex: Undecaprenyl-diphosphatase (periplasm) | H2O + Undecaprenyl diphosphate => H+ + Phosphate + Undecaprenyl phosphate | extracellular space | - | WP_069636996.1 | -